Organism: Larimichthys crocea. Proteins placed by automatic annotation (unreviewed entries).

Sub-pathway: 7,8-dihydroneopterin triphosphate from GTP
Step 1 of 1: GTP cyclohydrolase I (EC 3.5.4.16). Genes: D5F01_LYC20858 (A0A6G0HMP7), D5F01_LYC17511 (A0A6G0HYU2), D5F01_LYC06966 (A0A6G0IRW5), D5F01_LYC04352 (A0A6G0J2E8)
  GTP + H2O = 7,8-dihydroneopterin 3'-triphosphate + formate + H(+) [RHEA:17473]

Not placed at a step:
Other members. Genes: D5F01_LYC06967 (A0A6G0IRQ5)

Pathway: 7,8-dihydroneopterin triphosphate biosynthesis (cofactor biosynthesis) in Larimichthys crocea.
